Glycosylphosphatidylinositol-anchor biosynthesis in Atribacter laminatus

Class: Glycolipid biosynthesis. Proteins placed by automatic annotation (unreviewed entries).

Other members. Genes: RT761_01165 (A0A7T1F329)
